Pentose phosphate pathway in Onychorhynchus coronatus

Class: Carbohydrate degradation. Proteins placed by automatic annotation (unreviewed entries).

Sub-pathway: D-glyceraldehyde 3-phosphate and beta-D-fructose 6-phosphate from D-ribose 5-phosphate and D-xylulose 5-phosphate (non-oxidative stage)
Step 2 of 3: transaldolase (EC 2.2.1.2). Genes: Taldo1 (ONYCOR_R01202, A0A7K6AAW7)
  D-sedoheptulose 7-phosphate + D-glyceraldehyde 3-phosphate = D-erythrose 4-phosphate + beta-D-fructose 6-phosphate [RHEA:17053]

Sub-pathway: D-ribulose 5-phosphate from D-glucose 6-phosphate (oxidative stage)
Step 2 of 3: 6-phosphogluconolactonase (EC 3.1.1.31). Genes: Pgls_0 (ONYCOR_R01381, A0A7K6AE24)
  6-phospho-D-glucono-1,5-lactone + H2O = 6-phospho-D-gluconate + H(+) [RHEA:12556]
Step 2 of 3: 6-phosphogluconolactonase (EC 3.1.1.31); glucose-6-phosphate dehydrogenase (NADP(+)) (EC 1.1.1.49); glucose-6-phosphate dehydrogenase [NAD(P)(+)] (EC 1.1.1.363); glucose 1-dehydrogenase [NAD(P)(+)] (EC 1.1.1.47). Genes: H6pd (ONYCOR_R02918, A0A7K5ZNY9)
  6-phospho-D-glucono-1,5-lactone + H2O = 6-phospho-D-gluconate + H(+) [RHEA:12556]
  D-glucose 6-phosphate + NADP(+) = 6-phospho-D-glucono-1,5-lactone + NADPH + H(+) [RHEA:15841]
  D-glucose 6-phosphate + NAD(+) = 6-phospho-D-glucono-1,5-lactone + NADH + H(+) [RHEA:38215]
  D-glucose + NADP(+) = D-glucono-1,5-lactone + NADPH + H(+) [RHEA:14405]
  2-deoxy-D-glucose 6-phosphate + NADP(+) = 2-deoxy-6-phospho-D-glucono-1,5-lactone + NADPH + H(+) [RHEA:62068]
  D-galactose 6-phosphate + NAD(+) = 6-phospho-D-galactono-1,5-lactone + NADH + H(+) [RHEA:62076]
  D-galactose 6-phosphate + NADP(+) = 6-phospho-D-galactono-1,5-lactone + NADPH + H(+) [RHEA:62072]
  D-glucose + NAD(+) = D-glucono-1,5-lactone + NADH + H(+) [RHEA:14293]
  D-glucose 6-sulfate + NADP(+) = 6-sulfo-D-glucono-1,5-lactone + NADPH + H(+) [RHEA:62080]
  2-deoxy-D-glucose 6-phosphate + NAD(+) = 2-deoxy-6-phospho-D-glucono-1,5-lactone + NADH + H(+) [RHEA:62064]
  D-glucosamine 6-phosphate + NADP(+) = 2-amino-2-deoxy-6-phospho-D-glucono-1,5-lactone + NADPH + 2 H(+) [RHEA:62088]
Step 3 of 3: phosphogluconate dehydrogenase (NADP(+)-dependent, decarboxylating) (EC 1.1.1.44). Genes: Pgd (ONYCOR_R02923, A0A7K5ZP02)
  6-phospho-D-gluconate + NADP(+) = D-ribulose 5-phosphate + CO2 + NADPH [RHEA:10116]

Not placed at a step:
Other members. Genes: Rpia (ONYCOR_R01308, A0A7K6A8G5)
